EIF5A hypusination in Penicillium polonicum

Class: Protein modification. Proteins placed by automatic annotation (unreviewed entries).

Member: deoxyhypusine monooxygenase (EC 1.14.99.29). Genes: LIA1 (PENPOL_c006G09897, A0A1V6NLK2)
  [eIF5A protein]-deoxyhypusine + AH2 + O2 = [eIF5A protein]-hypusine + A + H2O [RHEA:14101]
